One subsystem of AGORA2 Bacteroides xylanisolvens ERR1022297, a genome-scale metabolic model of Bacteroides xylanisolvens ERR1022297, version 2.01: 3 reactions and 4 genes.

reaction | equation | compartment | EC | gene rule | PMID
Malonate decarboxylase | Malonate + H+ → Acetate + CO2 | cytosol | 4.1.1.89 | unknown gene and ERR1022297.contigs.RAST.CDS.1789 and unknown genes | -
NADPH protein-disulfide oxidoreductase | NADP+ + Protein dithiol ⇌ H+ + NADPH + Protein disulfide | cytosol | - | ERR1022297.contigs.RAST.CDS.1651 or ERR1022297.contigs.RAST.CDS.4998 | -
Peptide-methionine thioredoxin-disulfide S-oxidoreductase | H2O + Peptide-L-methionine + Oxidized thioredoxin ⇌ Peptide-L-methionine (R)-S-oxide + Reduced thioredoxin | cytosol | - | ERR1022297.contigs.RAST.CDS.5237 | -

Subsystem: Others